Pathway: Integrated stress response (ISR) signaling pathway - Glossina fuscipes (tsetse fly)
KEGG pathway gfs04156
Organism: Glossina fuscipes (tsetse fly) (Eukaryotes > Animals > Insects > Diptera)
Projected from a reference pathway through KEGG orthologs, so not all of it need apply to this organism.
Class: Cellular Processes > Cell growth and death

Genes:
  Hsc70-3 (119632036): endoplasmic reticulum chaperone BiP [K09490; EC 5.6.1.10]
  PEK (119641811): eukaryotic translation initiation factor 2-alpha kinase isoform X1 [K08860; EC 2.7.11.1]
  119641808: eukaryotic translation initiation factor 2-alpha kinase-like isoform X1 [K16195; EC 2.7.11.1]
  Gcn2 (119638187): eIF-2-alpha kinase GCN2 isoform X1 [K16196; EC 2.7.11.1]
  Atg8a (119636169): gamma-aminobutyric acid receptor-associated protein [K08341]
  119641898: gamma-aminobutyric acid receptor-associated protein-like [K08341]
  119633304: heat shock protein 83-like [K04079]
  119644345: heat shock protein 83-like [K04079]
  119644351: heat shock protein 83-like [K04079]
  Hsp83 (119645375): heat shock protein 83 [K04079]
  119635692: coiled-coil-helix-coiled-coil-helix domain-containing protein 10, mitochondrial-like [K22758]
  Chchd2 (119637330): coiled-coil-helix-coiled-coil-helix domain-containing protein 10, mitochondrial [K22758]
  Lon (119645384): lon protease homolog, mitochondrial isoform X1 [K08675; EC 3.4.21.53]
  eIF2alpha (119637122): eukaryotic translation initiation factor 2 subunit 1 [K03237]
  eIF2beta (119637755): eukaryotic translation initiation factor 2 subunit 2 [K03238]
  eIF2Bbeta (119637563): translation initiation factor eIF-2B subunit beta isoform X1 [K03754]
  eIF2Bgamma (119635751): translation initiation factor eIF-2B subunit gamma [K03241]
  eIF2Bdelta (119636030): translation initiation factor eIF-2B subunit delta isoform X1 [K03680]
  eIF2Bepsilon (119631944): translation initiation factor eIF-2B subunit epsilon [K03240]
  Pp1-87B (119638402): serine/threonine-protein phosphatase alpha-2 isoform [K06269; EC 3.1.3.16]
  119638565: serine/threonine-protein phosphatase beta isoform-like [K06269; EC 3.1.3.16]
  Pp1alpha-96A (119638960): serine/threonine-protein phosphatase alpha-1 isoform [K06269; EC 3.1.3.16]
  119640032: serine/threonine-protein phosphatase beta isoform-like [K06269; EC 3.1.3.16]
  flw (119644076): serine/threonine-protein phosphatase beta isoform isoform X1 [K06269; EC 3.1.3.16]
  crc (119640414): uncharacterized protein LOC119640414 [K04374]
  Hsc70-5 (119635959): LOW QUALITY PROTEIN: heat shock 70 kDa protein cognate 5 [K04043]
  Hsp60A (119638636): heat shock protein 60A [K04077; EC 5.6.1.7]
  119642924: heat shock protein 60A-like [K04077; EC 5.6.1.7]
  Tor (119637775): serine/threonine-protein kinase Tor isoform X1 [K07203; EC 2.7.11.1]
  raptor (119632577): regulatory-associated protein of mTOR isoform X1 [K07204]
  Lst8 (119637143): protein LST8 homolog [K08266]
  Tti1 (119634829): uncharacterized protein LOC119634829 [K20403]
  119635074: glutathione-specific gamma-glutamylcyclotransferase 1 [K07232; EC 4.3.2.7]
  119638376: putative glutathione-specific gamma-glutamylcyclotransferase 2 [K07232; EC 4.3.2.7]
